Lipoic acid metabolism - Equus caballus (horse)
KEGG pathway ecb00785
Organism: Equus caballus (horse) (Eukaryotes > Animals > Mammals > Perissodactyla)
Derived from the reference map by orthology, which does not show that the pathway is active here.
Class: Metabolism > Metabolism of cofactors and vitamins

[Pyruvate oxidation, pyruvate => acetyl-CoA (module M00307, complete in this genome)]
1. Pyruvate + Thiamin diphosphate => 2-(alpha-Hydroxyethyl)thiamine diphosphate. Pyruvate + Thiamin diphosphate <=> 2-(alpha-Hydroxyethyl)thiamine diphosphate + CO2 (R00014, EC 1.2.4.1). Catalysed by pyruvate dehydrogenase E1 component subunit alpha: PDHA1 (100051597), PDHA2 (100053606); pyruvate dehydrogenase E1 component subunit beta: PDHB (100050581).
2. 2-(alpha-Hydroxyethyl)thiamine diphosphate + Enzyme N6-(lipoyl)lysine <=> [Dihydrolipoyllysine-residue acetyltransferase] S-acetyldihydrolipoyllysine + Thiamin diphosphate (R03270, EC 1.2.4.1). Catalysed by pyruvate dehydrogenase E1 component subunit alpha: PDHA1, PDHA2; pyruvate dehydrogenase E1 component subunit beta: PDHB.
3. [Dihydrolipoyllysine-residue acetyltransferase] S-acetyldihydrolipoyllysine => Acetyl-CoA + Enzyme N6-(dihydrolipoyl)lysine. Acetyl-CoA + Enzyme N6-(dihydrolipoyl)lysine <=> CoA + [Dihydrolipoyllysine-residue acetyltransferase] S-acetyldihydrolipoyllysine (R02569, EC 2.3.1.12). Catalysed by pyruvate dehydrogenase E2 component (dihydrolipoyllysine-residue acetyltransferase): DLAT (100062027).
- Alternative to steps 1-3: Pyruvate => Acetyl-CoA. Pyruvate + CoA + NAD+ <=> Acetyl-CoA + CO2 + NADH + H+ (R00209, EC 1.2.1.104). Catalysed by pyruvate dehydrogenase E1 component subunit alpha: PDHA1, PDHA2; pyruvate dehydrogenase E1 component subunit beta: PDHB; dihydrolipoyl dehydrogenase: DLD (100050920); pyruvate dehydrogenase E2 component (dihydrolipoyllysine-residue acetyltransferase): DLAT.
4. Enzyme N6-(dihydrolipoyl)lysine <=> Enzyme N6-(lipoyl)lysine. Enzyme N6-(dihydrolipoyl)lysine + NAD+ <=> Enzyme N6-(lipoyl)lysine + NADH + H+ (R07618, EC 1.8.1.4). Catalysed by dihydrolipoyl dehydrogenase: DLD.

[Glycine cleavage system (module M00621, complete in this genome)]
1. Glycine + Lipoylprotein <=> [Protein]-S8-aminomethyldihydrolipoyllysine + CO2 (R03425, EC 1.4.4.2). Catalysed by glycine cleavage system P protein (glycine dehydrogenase): GLDC (100060355).
2. [Protein]-S8-aminomethyldihydrolipoyllysine + Tetrahydrofolate <=> Dihydrolipoylprotein + 5,10-Methylenetetrahydrofolate + Ammonia (R04125, EC 2.1.2.10). Catalysed by glycine cleavage system T protein (aminomethyltransferase): AMT (100053253).
3. Dihydrolipoylprotein <=> Lipoylprotein. Dihydrolipoylprotein + NAD+ <=> Lipoylprotein + NADH + H+ (R03815, EC 1.8.1.4). Catalysed by dihydrolipoyl dehydrogenase: DLD.
4. From the substrate of step 2: Glycine + Tetrahydrofolate => Ammonia + 5,10-Methylenetetrahydrofolate. Glycine + Tetrahydrofolate + NAD+ <=> 5,10-Methylenetetrahydrofolate + Ammonia + CO2 + NADH + H+ (R01221, EC 1.4.1.27). Catalysed by glycine cleavage system P protein (glycine dehydrogenase): GLDC; dihydrolipoyl dehydrogenase: DLD; glycine cleavage system T protein (aminomethyltransferase): AMT; glycine cleavage system H protein: GCSH (100629755).

[Lipoic acid biosynthesis, eukaryotes, octanoyl-ACP => dihydrolipoyl-H (module M00882, complete in this genome)]
1. Octanoyl-[acp] => [Glycine cleavage system H]-N6-octanoyl-L-lysine. Octanoyl-[acp] + Glycine cleavage system H <=> [Glycine cleavage system H]-N6-octanoyl-L-lysine + Acyl-carrier protein (R12428, EC 2.3.1.181). Catalysed by lipoyl(octanoyl) transferase 2: LIPT2 (100065109).
2. [Glycine cleavage system H]-N6-octanoyl-L-lysine => Dihydrolipoylprotein. [Glycine cleavage system H]-N6-octanoyl-L-lysine + [Fe-S] cluster scaffold protein carrying a [4Fe-4S]2+ cluster + 2 S-Adenosyl-L-methionine + 2 Reduced [2Fe-2S] ferredoxin + 8 H+ <=> Dihydrolipoylprotein + [Fe-S] cluster scaffold protein + 2 Hydrogen sulfide + 4 Fe2+ + 2 L-Methionine + 2 5'-Deoxyadenosine + 2 Oxidized [2Fe-2S] ferredoxin (R12424, EC 2.8.1.8). Catalysed by lipoyl synthase: LIAS (100055115).

[Further reactions]
- [Lipoyl-carrier protein E2]-N6-octanoyl-L-lysine => Enzyme N6-(dihydrolipoyl)lysine. [Lipoyl-carrier protein E2]-N6-octanoyl-L-lysine + [Fe-S] cluster scaffold protein carrying a [4Fe-4S]2+ cluster + 2 S-Adenosyl-L-methionine + 2 Reduced [2Fe-2S] ferredoxin + 8 H+ <=> Enzyme N6-(dihydrolipoyl)lysine + [Fe-S] cluster scaffold protein + 2 Hydrogen sulfide + 4 Fe2+ + 2 L-Methionine + 2 5'-Deoxyadenosine + 2 Oxidized [2Fe-2S] ferredoxin (R12423, EC 2.8.1.8). Catalysed by lipoyl synthase: LIAS.
- Links Enzyme N6-(dihydrolipoyl)lysine + 2-Methylpropanoyl-CoA and [Dihydrolipoyllysine-residue (2-methylpropanoyl)transferase] S-(2-methylpropanoyl)dihydrolipoyllysine. 2-Methylpropanoyl-CoA + Enzyme N6-(dihydrolipoyl)lysine <=> CoA + [Dihydrolipoyllysine-residue (2-methylpropanoyl)transferase] S-(2-methylpropanoyl)dihydrolipoyllysine (R02662, EC 2.3.1.168). Catalysed by 2-oxoisovalerate dehydrogenase E2 component (dihydrolipoyl transacylase): DBT (100050317).
- Links Enzyme N6-(dihydrolipoyl)lysine + (S)-2-Methylbutanoyl-CoA and [Dihydrolipoyllysine-residue (2-methylpropanoyl)transferase] S-(2-methylbutanoyl)dihydrolipoyllysine. (S)-2-Methylbutanoyl-CoA + Enzyme N6-(dihydrolipoyl)lysine <=> CoA + [Dihydrolipoyllysine-residue (2-methylpropanoyl)transferase] S-(2-methylbutanoyl)dihydrolipoyllysine (R03174, EC 2.3.1.168). Catalysed by 2-oxoisovalerate dehydrogenase E2 component (dihydrolipoyl transacylase): DBT.
- Links Enzyme N6-(dihydrolipoyl)lysine + 3-Methylbutanoyl-CoA and [Dihydrolipoyllysine-residue (2-methylpropanoyl)transferase] S-(3-methylbutanoyl)dihydrolipoyllysine. 3-Methylbutanoyl-CoA + Enzyme N6-(dihydrolipoyl)lysine <=> CoA + [Dihydrolipoyllysine-residue (2-methylpropanoyl)transferase] S-(3-methylbutanoyl)dihydrolipoyllysine (R04097, EC 2.3.1.168). Catalysed by 2-oxoisovalerate dehydrogenase E2 component (dihydrolipoyl transacylase): DBT.
- 2-Oxoglutarate + Thiamin diphosphate => 3-Carboxy-1-hydroxypropyl-ThPP. 2-Oxoglutarate + Thiamin diphosphate <=> 3-Carboxy-1-hydroxypropyl-ThPP + CO2 (R00621, EC 1.2.4.2). Catalysed by 2-oxoglutarate dehydrogenase E1 component: OGDHL (100051533), OGDH (100065225).
- 3-Carboxy-1-hydroxypropyl-ThPP + Enzyme N6-(lipoyl)lysine <=> [Dihydrolipoyllysine-residue succinyltransferase] S-succinyldihydrolipoyllysine + Thiamin diphosphate (R03316, EC 1.2.4.2). Catalysed by 2-oxoglutarate dehydrogenase E1 component: OGDHL, OGDH.
- Links Thiamin diphosphate + 3-Methyl-2-oxobutanoic acid and 2-Methyl-1-hydroxypropyl-ThPP. 3-Methyl-2-oxobutanoic acid + Thiamin diphosphate <=> 2-Methyl-1-hydroxypropyl-ThPP + CO2 (R07599, EC 1.2.4.4). Catalysed by 2-oxoisovalerate dehydrogenase E1 component subunit alpha: BCKDHA (100068678); 2-oxoisovalerate dehydrogenase E1 component subunit beta: BCKDHB (100065300).
- Links 2-Methyl-1-hydroxypropyl-ThPP + Enzyme N6-(lipoyl)lysine and Thiamin diphosphate + [Dihydrolipoyllysine-residue (2-methylpropanoyl)transferase] S-(2-methylpropanoyl)dihydrolipoyllysine. 2-Methyl-1-hydroxypropyl-ThPP + Enzyme N6-(lipoyl)lysine <=> [Dihydrolipoyllysine-residue (2-methylpropanoyl)transferase] S-(2-methylpropanoyl)dihydrolipoyllysine + Thiamin diphosphate (R07600, EC 1.2.4.4). Catalysed by 2-oxoisovalerate dehydrogenase E1 component subunit alpha: BCKDHA; 2-oxoisovalerate dehydrogenase E1 component subunit beta: BCKDHB.
- Links Thiamin diphosphate + 4-Methyl-2-oxopentanoate and 3-Methyl-1-hydroxybutyl-ThPP. 4-Methyl-2-oxopentanoate + Thiamin diphosphate <=> 3-Methyl-1-hydroxybutyl-ThPP + CO2 (R07601, EC 1.2.4.4). Catalysed by 2-oxoisovalerate dehydrogenase E1 component subunit alpha: BCKDHA; 2-oxoisovalerate dehydrogenase E1 component subunit beta: BCKDHB.
- Links 3-Methyl-1-hydroxybutyl-ThPP + Enzyme N6-(lipoyl)lysine and Thiamin diphosphate + [Dihydrolipoyllysine-residue (2-methylpropanoyl)transferase] S-(3-methylbutanoyl)dihydrolipoyllysine. 3-Methyl-1-hydroxybutyl-ThPP + Enzyme N6-(lipoyl)lysine <=> [Dihydrolipoyllysine-residue (2-methylpropanoyl)transferase] S-(3-methylbutanoyl)dihydrolipoyllysine + Thiamin diphosphate (R07602, EC 1.2.4.4). Catalysed by 2-oxoisovalerate dehydrogenase E1 component subunit alpha: BCKDHA; 2-oxoisovalerate dehydrogenase E1 component subunit beta: BCKDHB.
- Links Thiamin diphosphate + (S)-3-Methyl-2-oxopentanoic acid and 2-Methyl-1-hydroxybutyl-ThPP. (S)-3-Methyl-2-oxopentanoic acid + Thiamin diphosphate <=> 2-Methyl-1-hydroxybutyl-ThPP + CO2 (R07603, EC 1.2.4.4). Catalysed by 2-oxoisovalerate dehydrogenase E1 component subunit alpha: BCKDHA; 2-oxoisovalerate dehydrogenase E1 component subunit beta: BCKDHB.
- Links 2-Methyl-1-hydroxybutyl-ThPP + Enzyme N6-(lipoyl)lysine and Thiamin diphosphate + [Dihydrolipoyllysine-residue (2-methylpropanoyl)transferase] S-(2-methylbutanoyl)dihydrolipoyllysine. 2-Methyl-1-hydroxybutyl-ThPP + Enzyme N6-(lipoyl)lysine <=> [Dihydrolipoyllysine-residue (2-methylpropanoyl)transferase] S-(2-methylbutanoyl)dihydrolipoyllysine + Thiamin diphosphate (R07604, EC 1.2.4.4). Catalysed by 2-oxoisovalerate dehydrogenase E1 component subunit alpha: BCKDHA; 2-oxoisovalerate dehydrogenase E1 component subunit beta: BCKDHB.
- Thiamin diphosphate + 2-Oxoadipate => 4-Carboxy-1-hydroxybutyryl-ThPP. 2-Oxoadipate + Thiamin diphosphate <=> 4-Carboxy-1-hydroxybutyryl-ThPP + CO2 (R13166, EC 1.2.4.-). Catalysed by 2-oxoadipate dehydrogenase E1 component: DHTKD1 (100056844).
- 4-Carboxy-1-hydroxybutyryl-ThPP + Enzyme N6-(lipoyl)lysine <=> [Dihydrolipoyllysine-residue succinyltransferase] S-glutaryldihydrolipoyllysine + Thiamin diphosphate (R13167, EC 1.2.4.-). Catalysed by 2-oxoadipate dehydrogenase E1 component: DHTKD1.
- [Dihydrolipoyllysine-residue succinyltransferase] S-glutaryldihydrolipoyllysine => Enzyme N6-(dihydrolipoyl)lysine + Glutaryl-CoA. Glutaryl-CoA + Enzyme N6-(dihydrolipoyl)lysine <=> CoA + [Dihydrolipoyllysine-residue succinyltransferase] S-glutaryldihydrolipoyllysine (R02571, EC 2.3.1.61). Catalysed by 2-oxoglutarate dehydrogenase E2 component (dihydrolipoamide succinyltransferase): DLST (100057047).
- [Dihydrolipoyllysine-residue succinyltransferase] S-succinyldihydrolipoyllysine => Succinyl-CoA + Enzyme N6-(dihydrolipoyl)lysine. Succinyl-CoA + Enzyme N6-(dihydrolipoyl)lysine <=> CoA + [Dihydrolipoyllysine-residue succinyltransferase] S-succinyldihydrolipoyllysine (R02570, EC 2.3.1.61). Catalysed by 2-oxoglutarate dehydrogenase E2 component (dihydrolipoamide succinyltransferase): DLST.
- (R)-Lipoate => Lipoyl-AMP. ATP + (R)-Lipoate <=> Diphosphate + Lipoyl-AMP (R07770, EC 6.3.1.20). Catalysed by medium-chain acyl-CoA ligase / lipoate-activating enzyme: LOC106780831 (106780831), ACSM1 (100057758).

[Compounds on the reference map, across all species]
CO2; Ammonia; Pyruvate; Acetyl-CoA; 2-Oxoglutarate; Glycine; Thiamin diphosphate; Succinyl-CoA; Tetrahydrofolate; 3-Methyl-2-oxobutanoic acid; 5,10-Methylenetetrahydrofolate; 4-Methyl-2-oxopentanoate; 2-Oxoadipate; Glutaryl-CoA; 2-Methylpropanoyl-CoA; (S)-3-Methyl-2-oxopentanoic acid; [Protein]-S8-aminomethyldihydrolipoyllysine; Octanoyl-CoA; Lipoylprotein; Dihydrolipoate; 3-Methylbutanoyl-CoA; Dihydrolipoylprotein; 2-(alpha-Hydroxyethyl)thiamine diphosphate; 3-Carboxy-1-hydroxypropyl-ThPP; Octanoyl-[acp]; [Dihydrolipoyllysine-residue succinyltransferase] S-glutaryldihydrolipoyllysine; Octanoic acid; Enzyme N6-(lipoyl)lysine; Enzyme N6-(dihydrolipoyl)lysine; 3-Methyl-1-hydroxybutyl-ThPP; [Dihydrolipoyllysine-residue (2-methylpropanoyl)transferase] S-(3-methylbutanoyl)dihydrolipoyllysine; 2-Methyl-1-hydroxypropyl-ThPP; [Dihydrolipoyllysine-residue (2-methylpropanoyl)transferase] S-(2-methylpropanoyl)dihydrolipoyllysine; 2-Methyl-1-hydroxybutyl-ThPP; [Dihydrolipoyllysine-residue (2-methylpropanoyl)transferase] S-(2-methylbutanoyl)dihydrolipoyllysine; (S)-2-Methylbutanoyl-CoA; Lipoyl-AMP; (R)-Lipoate; [Dihydrolipoyllysine-residue succinyltransferase] S-succinyldihydrolipoyllysine; [Dihydrolipoyllysine-residue acetyltransferase] S-acetyldihydrolipoyllysine; [Glycine cleavage system H]-N6-octanoyl-L-lysine; [Lipoyl-carrier protein E2]-N6-octanoyl-L-lysine; Dihydrolipoyl-AMP; 4-Carboxy-1-hydroxybutyryl-ThPP

[Modules complete in this genome]
- Glycine cleavage system (M00621)
- Pyruvate oxidation, pyruvate => acetyl-CoA (M00307)
- Lipoic acid biosynthesis, eukaryotes, octanoyl-ACP => dihydrolipoyl-H (M00882)

[Related pathways]
- Citrate cycle (TCA cycle); Fatty acid biosynthesis; Glycine, serine and threonine metabolism; Valine, leucine and isoleucine degradation; Lysine degradation; Pyruvate metabolism

[References]
- Gunther S et al. Plasmodium falciparum possesses organelle-specific alpha-keto acid dehydrogenase complexes and lipoylation pathways. Biochem Soc Trans 33:977-80 (2005) doi:10.1042/BST20050977
- Fujiwara K et al. Purification, characterization, and cDNA cloning of lipoate-activating enzyme from bovine liver. J Biol Chem 276:28819-23 (2001) doi:10.1074/jbc.M101748200
- Yasuno R and Wada H. Biosynthesis of lipoic acid in Arabidopsis: cloning and characterization of the cDNA for lipoic acid synthase. Plant Physiol 118:935-43 (1998) PMID:9808738
- Gueguen V et al. Fatty acid and lipoic acid biosynthesis in higher plant mitochondria. J Biol Chem 275:5016-25 (2000) doi:10.1074/jbc.275.7.5016
- Wada M et al. Lipoic acid metabolism in Arabidopsis thaliana: cloning and characterization of a cDNA encoding lipoyltransferase. Plant Cell Physiol 42:650-6 (2001) doi:10.1093/pcp/pce081
- Morris TW et al. Identification of the gene encoding lipoate-protein ligase A of Escherichia coli. Molecular cloning and characterization of the lplA gene and gene product. J Biol Chem 269:16091-100 (1994) PMID:8206909
- Zhao X et al. Assembly of the covalent linkage between lipoic acid and its cognate enzymes. Chem Biol 10:1293-302 (2003) doi:10.1016/j.chembiol.2003.11.016
- Nesbitt NM et al. Expression, purification, and physical characterization of Escherichia coli lipoyl(octanoyl)transferase. Protein Expr Purif 39:269-82 (2005) doi:10.1016/j.pep.2004.10.021
- Solmonson A and DeBerardinis RJ. Lipoic acid metabolism and mitochondrial redox regulation. J Biol Chem 293:7522-7530 (2018) doi:10.1074/jbc.TM117.000259
- Cronan JE. Assembly of Lipoic Acid on Its Cognate Enzymes: an Extraordinary and Essential Biosynthetic Pathway. Microbiol Mol Biol Rev 80:429-50 (2016) doi:10.1128/MMBR.00073-15
- Mayr JA et al. Lipoic acid biosynthesis defects. J Inherit Metab Dis 37:553-63 (2014) doi:10.1007/s10545-014-9705-8
- Cao X et al. Protein moonlighting elucidates the essential human pathway catalyzing lipoic acid assembly on its cognate enzymes. Proc Natl Acad Sci U S A 115:E7063-E7072 (2018) doi:10.1073/pnas.1805862115
- Soreze Y et al. Mutations in human lipoyltransferase gene LIPT1 cause a Leigh disease with secondary deficiency for pyruvate and alpha-ketoglutarate dehydrogenase. Orphanet J Rare Dis 8:192 (2013) doi:10.1186/1750-1172-8-192
- Habarou F et al. Biallelic Mutations in LIPT2 Cause a Mitochondrial Lipoylation Defect Associated with Severe Neonatal Encephalopathy. Am J Hum Genet 101:283-290 (2017) doi:10.1016/j.ajhg.2017.07.001
- Spalding MD and Prigge ST. Lipoic acid metabolism in microbial pathogens. Microbiol Mol Biol Rev 74:200-28 (2010) doi:10.1128/MMBR.00008-10
- Guerra AJ et al. Crystal structure of lipoate-bound lipoate ligase 1, LipL1, from Plasmodium falciparum. Proteins 85:1777-1783 (2017) doi:10.1002/prot.25324
- Afanador GA et al. Redox-dependent lipoylation of mitochondrial proteins in Plasmodium falciparum. Mol Microbiol 94:156-71 (2014) doi:10.1111/mmi.12753
- Afanador GA et al. A novel lipoate attachment enzyme is shared by Plasmodium and Chlamydia species. Mol Microbiol 106:439-451 (2017) doi:10.1111/mmi.13776
- Storm J and Muller S. Lipoic acid metabolism of Plasmodium--a suitable drug target. Curr Pharm Des 18:3480-9 (2012) doi:10.2174/138161212801327266
- Gunther S et al. Apicoplast lipoic acid protein ligase B is not essential for Plasmodium falciparum. PLoS Pathog 3:e189 (2007) doi:10.1371/journal.ppat.0030189
- Wrenger C and Muller S. The human malaria parasite Plasmodium falciparum has distinct organelle-specific lipoylation pathways. Mol Microbiol 53:103-13 (2004) doi:10.1111/j.1365-2958.2004.04112.x
- Martin N et al. A novel two-gene requirement for the octanoyltransfer reaction of Bacillus subtilis lipoic acid biosynthesis. Mol Microbiol 80:335-49 (2011) doi:10.1111/j.1365-2958.2011.07597.x
- Christensen QH et al. A novel amidotransferase required for lipoic acid cofactor assembly in Bacillus subtilis. Mol Microbiol 80:350-63 (2011) doi:10.1111/j.1365-2958.2011.07598.x
